Pathway: Propanoate metabolism - Terrisporobacter vanillatitrophus
KEGG pathway tvt00640
Organism: Terrisporobacter vanillatitrophus (Prokaryotes > Bacteria > Clostridia > Terrisporobacter)
Projected from a reference pathway through KEGG orthologs, so not all of it need apply to this organism.
Only part of this genome's gene assignments is listed here.
Class: Metabolism > Carbohydrate metabolism

[Reactions]
Propanoyl-CoA => 2-Oxobutanoate. 2 Oxidized ferredoxin + 2-Oxobutanoate + CoA <=> 2 Reduced ferredoxin + Propanoyl-CoA + CO2 + 2 H+ (R01199, EC 1.2.7.1). Catalysed by pyruvate ferredoxin oxidoreductase beta subunit: porB (TVTCOM_25810).
Propanoyl phosphate <=> Propanoyl-CoA. Propanoyl-CoA + Orthophosphate <=> Propanoyl phosphate + CoA (R00921, EC 2.3.1.8). Catalysed by putative phosphotransacetylase: pduL_1 (TVTCOM_08550), pduL_2 (TVTCOM_10900).
2-Oxobutanoate <=> Propanoyl-CoA. 2-Oxobutanoate + CoA <=> Propanoyl-CoA + Formate (R06987, EC 2.3.1.54). Catalysed by formate C-acetyltransferase: pflB_1 (TVTCOM_14330), pflB_2 (TVTCOM_35900).
Enzyme N6-(dihydrolipoyl)lysine => Enzyme N6-(lipoyl)lysine. Enzyme N6-(dihydrolipoyl)lysine + NAD+ <=> Enzyme N6-(lipoyl)lysine + NADH + H+ (R07618, EC 1.8.1.4). Catalysed by dihydrolipoyl dehydrogenase: lpdA (TVTCOM_36130).
Propanoate <=> Propanoyl phosphate. ATP + Propanoate <=> ADP + Propanoyl phosphate (R01353, EC 2.7.2.1). Catalysed by acetate kinase: ackA (TVTCOM_28830).
Acetyl-CoA => Malonyl-CoA. ATP + Acetyl-CoA + HCO3- <=> ADP + Orthophosphate + Malonyl-CoA (R00742, EC 6.4.1.2). Catalysed by acetyl-CoA carboxylase, biotin carboxylase subunit: accC_1 (TVTCOM_05550), accC_2 (TVTCOM_29850); acetyl-CoA carboxylase carboxyl transferase subunit beta: accD (TVTCOM_05560).
2-Hydroxybutanoic acid <=> 2-Oxobutanoate. 2-Hydroxybutanoic acid + NAD+ <=> 2-Oxobutanoate + NADH + H+ (R01000, EC 1.1.1.27). Catalysed by L-lactate dehydrogenase: ldh1 (TVTCOM_19920), ldh (TVTCOM_32950).
Glycerone phosphate => Methylglyoxal. Glycerone phosphate <=> Methylglyoxal + Orthophosphate (R01016, EC 4.2.3.3). Catalysed by methylglyoxal synthase: mgsA (TVTCOM_32160).
(S)-Lactaldehyde <=> Methylglyoxal. (S)-Lactaldehyde + NADP+ <=> Methylglyoxal + NADPH + H+ (R02260, EC 1.1.1.283). Catalysed by methylglyoxal/glyoxal reductase: yvgN (TVTCOM_12680).
Propane-1,2-diol => Propanal. Propane-1,2-diol <=> Propanal + H2O (R02376, EC 4.2.1.28). Catalysed by propanediol dehydratase medium subunit: pduD (TVTCOM_08490).
